A KEGG organism pathway
Organism: Hibiscus syriacus (Rose-of-Sharon) (Eukaryotes > Plants > Eudicots > Mallow family)
Genes are placed on KEGG's reference pathway by orthology. The organism may not use every step.

[Interactions and regulation (reference wiring, genes placed by orthology)]
  120126718 [iscS]/120130947 [iscS]/120173406 [iscS] activates 120121587 [TST]/120141441 [TST]/120162228 [TST].
  120121587 [TST]/120141441 [TST]/120162228 [TST] activates 120219522 [MOCS3].
  120194701 [CTU1]/120214446 [CTU1] activates 120142997 [CTU2].
  120126718 [iscS]/120130947 [iscS]/120173406 [iscS] activates 120219522 [MOCS3].
  120125611 [URM1]/120136043 [URM1] activates 120219522 [MOCS3].
  120136580 [MOCS2B]/120170314 [MOCS2B] binds 120219522 [MOCS3].

[Genes]
  120121587: thiosulfate/3-mercaptopyruvate sulfurtransferase 1, mitochondrial-like isoform X1 [K01011; EC 2.8.1.1, 2.8.1.2]
  120141441: thiosulfate/3-mercaptopyruvate sulfurtransferase 1, mitochondrial-like [K01011; EC 2.8.1.1, 2.8.1.2]
  120162228: thiosulfate/3-mercaptopyruvate sulfurtransferase 1, mitochondrial-like isoform X1 [K01011; EC 2.8.1.1, 2.8.1.2]
  120136580: molybdopterin synthase catalytic subunit-like [K03635; EC 2.8.1.12]
  120170314: molybdopterin synthase catalytic subunit-like [K03635; EC 2.8.1.12]
  120158493: cyclic pyranopterin monophosphate synthase, mitochondrial-like [K03637; EC 4.6.1.17]
  120188110: cyclic pyranopterin monophosphate synthase, mitochondrial-like [K03637; EC 4.6.1.17]
  120136585: LOW QUALITY PROTEIN: GTP 3',8-cyclase, mitochondrial-like [K03639; EC 4.1.99.22]
  120165823: GTP 3',8-cyclase, mitochondrial-like [K03639; EC 4.1.99.22]
  120126718: cysteine desulfurase, mitochondrial-like [K04487; EC 2.8.1.7]
  120130947: cysteine desulfurase, mitochondrial-like [K04487; EC 2.8.1.7]
  120173406: cysteine desulfurase, mitochondrial-like [K04487; EC 2.8.1.7]
  120219522: adenylyltransferase and sulfurtransferase MOCS3 [K11996; EC 2.7.7.80, 2.8.1.11]
  120125611: ubiquitin-related modifier 1 homolog 2-like [K12161]
  120136043: ubiquitin-related modifier 1 homolog 2 [K12161]
  120194701: cytoplasmic tRNA 2-thiolation protein 1-like [K14168; EC 2.7.7.-]
  120214446: cytoplasmic tRNA 2-thiolation protein 1 [K14168; EC 2.7.7.-]
  120142997: cytoplasmic tRNA 2-thiolation protein 2 [K14169]

Name of this pathway: Sulfur relay system - Hibiscus syriacus (Rose-of-Sharon)
KEGG pathway hsyr04122
Class: Genetic Information Processing > Folding, sorting and degradation
